# Lysine degradation - Cytophaga hutchinsonii
KEGG pathway chu00310
Organism: Cytophaga hutchinsonii (Prokaryotes > Bacteria > Bacteroidota > Cytophaga)
Derived from the reference map by orthology, which does not show that the pathway is active here.
Class: Metabolism > Amino acid metabolism

## Reactions
5-Oxopentanoate <=> Glutarate. 5-Oxopentanoate + NAD+ + H2O <=> Glutarate + NADH + H+ (R02401, EC 1.2.1.20). Catalysed by succinate-semialdehyde dehydrogenase / glutarate-semialdehyde dehydrogenase: yneI (CHU_0914).
Glutaryl-CoA => Crotonoyl-CoA. Glutaryl-CoA + Electron-transferring flavoprotein <=> Crotonoyl-CoA + Reduced electron-transferring flavoprotein + CO2 (R02488, EC 1.3.8.6). Catalysed by glutaryl-CoA dehydrogenase: caiA (CHU_1408).
Acetoacetyl-CoA => Acetyl-CoA. 2 Acetyl-CoA <=> CoA + Acetoacetyl-CoA (R00238, EC 2.3.1.9). Catalysed by acetyl-CoA C-acetyltransferase: atoB (CHU_1910).
L-2-Aminoadipate 6-semialdehyde <=> L-2-Aminoadipate (R13037). Catalysed by L-aminoadipate-semialdehyde dehydrogenase: dhaL (CHU_0053).
[Dihydrolipoyllysine-residue succinyltransferase] S-glutaryldihydrolipoyllysine => Glutaryl-CoA. Glutaryl-CoA + Enzyme N6-(dihydrolipoyl)lysine <=> CoA + [Dihydrolipoyllysine-residue succinyltransferase] S-glutaryldihydrolipoyllysine (R02571, EC 2.3.1.61). Catalysed by 2-oxoglutarate dehydrogenase E2 component (dihydrolipoamide succinyltransferase): sucB (CHU_3361), pdhC (CHU_2527).
Enzyme N6-(dihydrolipoyl)lysine => Enzyme N6-(lipoyl)lysine. Enzyme N6-(dihydrolipoyl)lysine + NAD+ <=> Enzyme N6-(lipoyl)lysine + NADH + H+ (R07618, EC 1.8.1.4). Catalysed by dihydrolipoyl dehydrogenase: lpdA (CHU_3360), adhD (CHU_1086), lpdA (CHU_3463).
